Organism: Sulfidibacter corallicola M133, genome GCF_017498545.1 (Acidobacteriota); 4 of 8 orthologous groups of one pathway present.

- NtpA, Archaeal/vacuolar-type H+-ATPase catalytic subunit A/Vma1 (COG1155; EC 7.1.2.2): J3U87_RS27630 (WP_237379017.1, 602 aa)
  ATP + H2O + 4 H(+)(in) = ADP + phosphate + 5 H(+)(out)
- NtpB, Archaeal/vacuolar-type H+-ATPase subunit B/Vma2 (COG1156; EC 7.1.2.2): J3U87_RS27660 (WP_237379023.1, 454 aa)
  ATP + H2O + 4 H(+)(in) = ADP + phosphate + 5 H(+)(out)
- NtpI, Archaeal/vacuolar-type H+-ATPase subunit I/STV1 (COG1269; EC 7.1.2.2): J3U87_RS27650 (WP_237379021.1, 597 aa)
  ATP + H2O + 4 H(+)(in) = ADP + phosphate + 5 H(+)(out)
- NtpD, Archaeal/vacuolar-type H+-ATPase subunit D/Vma8 (COG1394; EC 7.1.2.2): J3U87_RS27655 (WP_237379022.1, 198 aa)
  ATP + H2O + 4 H(+)(in) = ADP + phosphate + 5 H(+)(out)
Not found in this genome: NtpE (COG1390), NtpF (COG1436), NtpC (COG1527), NtpH (COG2811)

Pathway or system: A/V-type ATP synthase.
